Pathway: One carbon pool by folate - Thalassomonas actiniarum
KEGG pathway tact00670
Organism: Thalassomonas actiniarum (Prokaryotes > Bacteria > other Gammaproteobacteria > Thalassomonas)
Projected from a reference pathway through KEGG orthologs, so not all of it need apply to this organism.
Class: Metabolism > Metabolism of cofactors and vitamins

C1-unit interconversion, prokaryotes (module M00140, partly present):
Step 1: Tetrahydrofolate <=> 5,10-Methylenetetrahydrofolate. 5,10-Methylenetetrahydrofolate + Glycine + H2O <=> Tetrahydrofolate + L-Serine (R00945, EC 2.1.2.1). Catalysed by glycine hydroxymethyltransferase: SG35_005545.
Step 2: 5,10-Methylenetetrahydrofolate <=> 5,10-Methenyltetrahydrofolate. 5,10-Methylenetetrahydrofolate + NADP+ <=> 5,10-Methenyltetrahydrofolate + NADPH (R01220, EC 1.5.1.5). Catalysed by methylenetetrahydrofolate dehydrogenase (NADP+) / methenyltetrahydrofolate cyclohydrolase: folD (SG35_026040), folD (SG35_009700).
Step 3: 5,10-Methenyltetrahydrofolate <=> 10-Formyltetrahydrofolate. 5,10-Methenyltetrahydrofolate + H2O <=> 10-Formyltetrahydrofolate + H+ (R01655, EC 3.5.4.9). Catalysed by methylenetetrahydrofolate dehydrogenase (NADP+) / methenyltetrahydrofolate cyclohydrolase: folD.
Step 4: 10-Formyltetrahydrofolate <=> Tetrahydrofolate. Reaction R00943. No gene is listed for this step.

Further reactions:
* 5-Methyltetrahydrofolate <=> Tetrahydrofolate. 5-Methyltetrahydrofolate + L-Homocysteine <=> Tetrahydrofolate + L-Methionine (R00946, EC 2.1.1.13). Catalysed by 5-methyltetrahydrofolate--homocysteine methyltransferase: metH (SG35_005240).
* Tetrahydrofolate <=> 5,10-Methylenetetrahydrofolate. [Protein]-S8-aminomethyldihydrolipoyllysine + Tetrahydrofolate <=> Dihydrolipoylprotein + 5,10-Methylenetetrahydrofolate + Ammonia (R04125, EC 2.1.2.10). Catalysed by glycine cleavage system T protein (aminomethyltransferase): gcvT (SG35_021790).
* 5,10-Methylenetetrahydrofolate <=> Dihydrofolate. dUMP + 5,10-Methylenetetrahydrofolate <=> Dihydrofolate + dTMP (R02101, EC 2.1.1.45). Catalysed by thymidylate synthase: SG35_006960.
* Dihydrofolate <=> Tetrahydrofolate. Tetrahydrofolate + NAD+ <=> Dihydrofolate + NADH + H+ (R00936, EC 1.5.1.3). Catalysed by dihydrofolate reductase: folA (SG35_002490).
* Dihydrofolate <=> Tetrahydrofolate. Tetrahydrofolate + NADP+ <=> Dihydrofolate + NADPH + H+ (R00939, EC 1.5.1.3). Catalysed by dihydrofolate reductase: folA.
* 5,10-Methylenetetrahydrofolate => 5-Methyltetrahydrofolate. 5-Methyltetrahydrofolate + NAD+ <=> 5,10-Methylenetetrahydrofolate + NADH + H+ (R07168, EC 1.5.1.54). Catalysed by methylenetetrahydrofolate reductase (NADH): metF (SG35_003225).
* 5,10-Methenyltetrahydrofolate => Folinic acid. Folinic acid <=> 5,10-Methenyltetrahydrofolate + H2O (R02300, EC 2.1.2.10). Catalysed by glycine cleavage system T protein (aminomethyltransferase): gcvT.
* Folinic acid => 5,10-Methenyltetrahydrofolate. ATP + Folinic acid + H+ <=> ADP + Orthophosphate + 5,10-Methenyltetrahydrofolate (R02301, EC 6.3.3.2). Catalysed by 5-formyltetrahydrofolate cyclo-ligase: SG35_007905.
* 5,10-Methenyltetrahydrofolate => Tetrahydrofolate. 5'-Phosphoribosylglycinamide + 5,10-Methenyltetrahydrofolate + H2O <=> 5'-Phosphoribosyl-N-formylglycinamide + Tetrahydrofolate (R04326, EC 2.1.2.2). Catalysed by phosphoribosylglycinamide formyltransferase 1: purN (SG35_018335).
* 10-Formyltetrahydrofolate => Tetrahydrofolate. 10-Formyltetrahydrofolate + H2O <=> Formate + Tetrahydrofolate (R00944, EC 3.5.1.10). Catalysed by formyltetrahydrofolate deformylase: purU (SG35_029160), purU (SG35_001680).
* 10-Formyltetrahydrofolate => Tetrahydrofolate. L-Methionyl-tRNA + 10-Formyltetrahydrofolate <=> Tetrahydrofolate + N-Formylmethionyl-tRNA (R03940, EC 2.1.2.9). Catalysed by methionyl-tRNA formyltransferase: fmt (SG35_000070).
* 10-Formyltetrahydrofolate <=> Tetrahydrofolate. 10-Formyltetrahydrofolate + 5'-Phosphoribosylglycinamide <=> Tetrahydrofolate + 5'-Phosphoribosyl-N-formylglycinamide (R04325, EC 2.1.2.2). Catalysed by phosphoribosylglycinamide formyltransferase 1: purN.
* 10-Formyltetrahydrofolate <=> Tetrahydrofolate. 10-Formyltetrahydrofolate + 1-(5'-Phosphoribosyl)-5-amino-4-imidazolecarboxamide <=> Tetrahydrofolate + 1-(5'-Phosphoribosyl)-5-formamido-4-imidazolecarboxamide (R04560, EC 2.1.2.3). Catalysed by phosphoribosylaminoimidazolecarboxamide formyltransferase / IMP cyclohydrolase: purH (SG35_003410).
* Folate => Tetrahydrofolate. Tetrahydrofolate + 2 NAD+ <=> Folate + 2 NADH + 2 H+ (R00937, EC 1.5.1.3). Catalysed by dihydrofolate reductase: folA.
* Folate => Tetrahydrofolate. Tetrahydrofolate + 2 NADP+ <=> Folate + 2 NADPH + 2 H+ (R00940, EC 1.5.1.3). Catalysed by dihydrofolate reductase: folA.
* Folate <=> Dihydrofolate. Dihydrofolate + NAD+ <=> Folate + NADH + H+ (R02235, EC 1.5.1.3). Catalysed by dihydrofolate reductase: folA.
* Folate <=> Dihydrofolate. Dihydrofolate + NADP+ <=> Folate + NADPH + H+ (R02236, EC 1.5.1.3). Catalysed by dihydrofolate reductase: folA.

Modules complete in this genome:
* Tetrahydrofolate biosynthesis, GTP => THF (M00126)
* Betaine biosynthesis, choline => betaine (M00555)
* Glycine cleavage system (M00621)
